Pathway: Tryptophan metabolism - Oikopleura dioica
KEGG pathway odo00380
Organism: Oikopleura dioica
Genes are placed on KEGG's reference pathway by orthology. The organism may not use every step.
Only part of this genome's gene assignments is listed here.
Class: Metabolism > Amino acid metabolism

## Reactions
* 2-Amino-3-carboxymuconate semialdehyde => 2-Aminomuconate semialdehyde. 2-Amino-3-carboxymuconate semialdehyde <=> 2-Aminomuconate semialdehyde + CO2 (R04323, EC 4.1.1.45). Catalysed by aminocarboxymuconate-semialdehyde decarboxylase: 145697314.
